L-fucose degradation in Dictyoglomus thermophilum H-6-12

Class: Carbohydrate degradation. Proteins placed by automatic annotation (unreviewed entries).

Sub-pathway: L-lactaldehyde and glycerone phosphate from L-fucose
Step 1 of 3: L-fucose isomerase (EC 5.3.1.25). Genes: fucI (DICTH_0292, B5YC67)
  L-fucose = L-fuculose [RHEA:17233]
